# Arginine and proline metabolism - Flavobacterium sp. GSB-24
KEGG pathway flf00330
Organism: Flavobacterium sp. GSB-24 (Prokaryotes > Bacteria > Bacteroidota > Flavobacterium)
Derived from the reference map by orthology, which does not show that the pathway is active here.
Only part of this genome's gene assignments is listed here.
Class: Metabolism > Amino acid metabolism

## Proline metabolism (module M00972, complete in this genome)
Step 1: L-Ornithine <=> L-Glutamate 5-semialdehyde. L-Ornithine + 2-Oxoglutarate <=> L-Glutamate 5-semialdehyde + L-Glutamate (R00667, EC 2.6.1.13). Catalysed by ornithine--oxo-acid transaminase: rocD (FLGSB24_40190).
Step 2: L-Glutamate 5-semialdehyde <=> (S)-1-Pyrroline-5-carboxylate. L-Glutamate 5-semialdehyde <=> (S)-1-Pyrroline-5-carboxylate + H2O (R03314). Non-enzymatic.
Step 3: (S)-1-Pyrroline-5-carboxylate <=> L-Proline. L-Proline + NAD+ <=> (S)-1-Pyrroline-5-carboxylate + NADH + H+ (R01248, EC 1.5.1.2). Catalysed by pyrroline-5-carboxylate reductase: proC (FLGSB24_07440). Alternatively: L-Proline + NADP+ <=> (S)-1-Pyrroline-5-carboxylate + NADPH + H+ (R01251, EC 1.5.1.2). Catalysed by pyrroline-5-carboxylate reductase: proC.
Step 4: L-Proline => (S)-1-Pyrroline-5-carboxylate. L-Proline + Quinone <=> (S)-1-Pyrroline-5-carboxylate + Hydroquinone (R01253, EC 1.5.5.2). Catalysed by proline dehydrogenase: putA (FLGSB24_32100).

## Polyamine biosynthesis, arginine => agmatine => putrescine => spermidine (module M00133, partly present)
Step 1: L-Arginine => Agmatine. L-Arginine <=> Agmatine + CO2 (R00566, EC 4.1.1.19). Catalysed by arginine decarboxylase: speA (FLGSB24_32120).
Step 2: Agmatine => Putrescine. Reaction R01157.
Step 3: New starting compound: S-Adenosyl-L-methionine => S-Adenosylmethioninamine. Reaction R00178.
Step 4: S-Adenosylmethioninamine + Putrescine => Spermidine. S-Adenosylmethioninamine + Putrescine <=> 5'-Methylthioadenosine + Spermidine (R01920, EC 2.5.1.16). Catalysed by spermidine synthase: speE1 (FLGSB24_11330).

## Further reactions
- N4-Acetylaminobutanal => 4-Acetamidobutanoate. N4-Acetylaminobutanal + NAD+ + H2O <=> 4-Acetamidobutanoate + NADH + H+ (R05050, EC 1.2.1.3). Catalysed by aldehyde dehydrogenase (NAD+): aldH (FLGSB24_40770).
- L-Glutamyl 5-phosphate => L-Glutamate 5-semialdehyde. L-Glutamate 5-semialdehyde + Orthophosphate + NADP+ <=> L-Glutamyl 5-phosphate + NADPH + H+ (R03313, EC 1.2.1.41). Catalysed by glutamate-5-semialdehyde dehydrogenase: proA (FLGSB24_26630).
- L-Glutamate 5-semialdehyde => L-Glutamate. L-Glutamate 5-semialdehyde + NADP+ + H2O <=> L-Glutamate + NADPH + H+ (R13148, EC 1.2.1.88). Catalysed by 1-pyrroline-5-carboxylate dehydrogenase: pruA (FLGSB24_15920).
- Agmatine => N-Carbamoylputrescine. Agmatine + H2O <=> N-Carbamoylputrescine + Ammonia (R01416, EC 3.5.3.12). Catalysed by agmatine deiminase: FLGSB24_26810.
- 4-Aminobutyraldehyde => 4-Aminobutanoate. 4-Aminobutyraldehyde + NADP+ + H2O <=> 4-Aminobutanoate + NADPH + H+ (R01986, EC 1.2.1.3). Catalysed by aldehyde dehydrogenase (NAD+): aldH.
- 4-Aminobutyraldehyde => 4-Aminobutanoate. 4-Aminobutyraldehyde + NAD+ + H2O <=> 4-Aminobutanoate + NADH + H+ (R02549, EC 1.2.1.3). Catalysed by aldehyde dehydrogenase (NAD+): aldH.
- L-Glutamate 5-semialdehyde => L-Glutamate. L-Glutamate 5-semialdehyde + NAD+ + H2O <=> L-Glutamate + NADH + H+ (R00245, EC 1.2.1.88). Catalysed by 1-pyrroline-5-carboxylate dehydrogenase: pruA.
- (S)-1-Pyrroline-5-carboxylate => L-Glutamate. (S)-1-Pyrroline-5-carboxylate + NAD+ + 2 H2O <=> L-Glutamate + NADH + H+ (R00707, EC 1.2.1.88). Catalysed by 1-pyrroline-5-carboxylate dehydrogenase: pruA.
- L-1-Pyrroline-3-hydroxy-5-carboxylate => Hydroxyproline. Hydroxyproline + NAD+ <=> L-1-Pyrroline-3-hydroxy-5-carboxylate + NADH + H+ (R03291, EC 1.5.1.2). Catalysed by pyrroline-5-carboxylate reductase: proC.
- L-1-Pyrroline-3-hydroxy-5-carboxylate => Hydroxyproline. Hydroxyproline + NADP+ <=> L-1-Pyrroline-3-hydroxy-5-carboxylate + NADPH + H+ (R03293, EC 1.5.1.2). Catalysed by pyrroline-5-carboxylate reductase: proC.
- L-4-Hydroxyglutamate semialdehyde => L-erythro-4-Hydroxyglutamate. L-erythro-4-Hydroxyglutamate + NADH + H+ <=> L-4-Hydroxyglutamate semialdehyde + NAD+ + H2O (R05051, EC 1.2.1.88). Catalysed by 1-pyrroline-5-carboxylate dehydrogenase: pruA.
- L-erythro-4-Hydroxyglutamate => (4R)-4-Hydroxy-2-oxoglutarate. L-erythro-4-Hydroxyglutamate + 2-Oxoglutarate <=> (4R)-4-Hydroxy-2-oxoglutarate + L-Glutamate (R05052, EC 2.6.1.1). Catalysed by aspartate aminotransferase: aspC1 (FLGSB24_15880), aspC2 (FLGSB24_21220).
- L-1-Pyrroline-3-hydroxy-5-carboxylate => L-erythro-4-Hydroxyglutamate. L-1-Pyrroline-3-hydroxy-5-carboxylate + NAD+ + 2 H2O <=> L-erythro-4-Hydroxyglutamate + NADH + H+ (R04444, EC 1.2.1.88). Catalysed by 1-pyrroline-5-carboxylate dehydrogenase: pruA.
- L-1-Pyrroline-3-hydroxy-5-carboxylate => L-erythro-4-Hydroxyglutamate. L-1-Pyrroline-3-hydroxy-5-carboxylate + NADP+ + 2 H2O <=> L-erythro-4-Hydroxyglutamate + NADPH + H+ (R04445, EC 1.2.1.88). Catalysed by 1-pyrroline-5-carboxylate dehydrogenase: pruA.
- Peptide => L-Proline. Peptide + H2O <=> L-Proline + Peptide (R00135, EC 3.4.11.5). Catalysed by proline iminopeptidase: pepL (FLGSB24_18130).

## Modules complete in this genome
- Proline biosynthesis, glutamate => proline (M00015)
- Proline degradation, proline => glutamate (M00970)
- Proline metabolism (M00972)
